Organism: Ligilactobacillus agilis DSM 20509. Proteins placed by automatic annotation (unreviewed entries).

Sub-pathway: CoA from (R)-pantothenate
Step 1 of 5: pantothenate kinase (EC 2.7.1.33). Genes: coaA (FC14_GL000020, A0A0R2ABD9)
  (R)-pantothenate + ATP = (R)-4'-phosphopantothenate + ADP + H(+) [RHEA:16373]
Step 3 of 5: phosphopantothenoylcysteine decarboxylase (EC 4.1.1.36); phosphopantothenate--cysteine ligase (CTP) (EC 6.3.2.5). Genes: coaBC (FC14_GL000370, A0A0R2A805)
  N-[(R)-4-phosphopantothenoyl]-L-cysteine + H(+) = (R)-4'-phosphopantetheine + CO2 [RHEA:16793]
  (R)-4'-phosphopantothenate + L-cysteine + CTP = N-[(R)-4-phosphopantothenoyl]-L-cysteine + CMP + diphosphate + H(+) [RHEA:19397]
Step 4 of 5: pantetheine-phosphate adenylyltransferase (EC 2.7.7.3). Genes: coaD (FC14_GL001629, A0A0R2AEC4)
  (R)-4'-phosphopantetheine + ATP + H(+) = 3'-dephospho-CoA + diphosphate [RHEA:19801]
Step 5 of 5: dephospho-CoA kinase (EC 2.7.1.24). Genes: coaE (FC14_GL001493, A0A0R2AHI0)
  3'-dephospho-CoA + ATP = ADP + CoA + H(+) [RHEA:18245]

Pathway: coenzyme A biosynthesis (cofactor biosynthesis) in Ligilactobacillus agilis DSM 20509.
